Cell cycle organisation > DNA replication > elongation > DNA-tracking platform > PCNA sliding clamp loader complex > component RFC1
Erigeron canadensis, MapMan bin assignment (PLAZA 5.0)

Identifier: 13.2.3.4.2.1
Parent bin: Cell cycle organisation > DNA replication > elongation > DNA-tracking platform > PCNA sliding clamp loader complex

Genes assigned to this bin (1):
- ECA234G1388
